Cationic antimicrobial peptide (CAMP) resistance - Shewanella inventionis
KEGG pathway sinv01503
Organism: Shewanella inventionis (Prokaryotes > Bacteria > other Gammaproteobacteria > Shewanella)
Derived from the reference map by orthology, which does not show that the pathway is active here.
Class: Human Diseases > Drug resistance: antimicrobial

Interactions and regulation (reference wiring, genes placed by orthology)
  Key: -> activation, -| inhibition, => induced expression, =| repressed expression, --- binding, -+- dissociation, ..> indirect effect, -/- lost interaction, ... state change.
  C18G peptide -> K8B83_08825 [phoQ]/K8B83_15660 [phoQ]
  K8B83_08825 [phoQ]/K8B83_15660 [phoQ] -> K8B83_08830 [phoP]/K8B83_15655 [phoP]
  K8B83_15975 [sapA] --- K8B83_15980 [sapB]
  K8B83_00365 [cpxA] -> K8B83_00360 [cpxR]
  K8B83_00360 [cpxR] => K8B83_05710 [amiABC]; K8B83_05995 [ldtA_B_C_E]; K8B83_21375 [dsbA]; K8B83_19210 [PPIA]
  K8B83_15990 [sapD] --- K8B83_15980 [sapB]
  K8B83_15995 [sapF] --- K8B83_15985 [sapC]
  K8B83_01060 [acrA] group (K8B83_01060 [acrA], K8B83_08240 [acrA], K8B83_11245 [acrA], K8B83_11795 [acrA], K8B83_16645 [acrA]) --- K8B83_01055 [acrB] group (K8B83_01055 [acrB], K8B83_11240 [acrB], K8B83_11800 [acrB], K8B83_16650 [acrB])
  the complex of K8B83_01060 [acrA] group + K8B83_01055 [acrB] group --- tolC/K8B83_04285 [tolC]
  lpxA -> KDO2-lipid A

Genes
  K8B83_08825: GHKL domain-containing protein [K07637; EC 2.7.13.3]
  K8B83_15660: GHKL domain-containing protein [K07637; EC 2.7.13.3]
  K8B83_08830: response regulator transcription factor [K07660]
  K8B83_15655: response regulator [K07660]
  K8B83_00695: phosphoethanolamine--lipid A transferase [K03760; EC 2.7.8.43]
  K8B83_15975: ABC transporter substrate-binding protein [K19226]
  K8B83_15980: ABC transporter permease [K19227]
  K8B83_15985: ABC transporter permease subunit [K19228]
  K8B83_15990: ATP-binding cassette domain-containing protein [K19229]
  K8B83_15995: ATP-binding cassette domain-containing protein [K19230]
  K8B83_00365: HAMP domain-containing protein [K07640; EC 2.7.13.3]
  K8B83_00360: response regulator [K07662]
  K8B83_05710: N-acetylmuramoyl-L-alanine amidase [K01448; EC 3.5.1.28]
  K8B83_05995: L,D-transpeptidase family protein [K19236]
  K8B83_21375: thiol:disulfide interchange protein DsbA/DsbL [K03673; EC 1.8.4.15]
  K8B83_19210: peptidyl-prolyl cis-trans isomerase [K03767; EC 5.2.1.8]
  K8B83_01060: efflux RND transporter periplasmic adaptor subunit [K03585]
  K8B83_08240: efflux RND transporter periplasmic adaptor subunit [K03585]
  K8B83_11245: efflux RND transporter periplasmic adaptor subunit [K03585]
  K8B83_11795: efflux RND transporter periplasmic adaptor subunit [K03585]
  K8B83_16645: efflux RND transporter periplasmic adaptor subunit [K03585]
  K8B83_01055: efflux RND transporter permease subunit [K18138]
  K8B83_11240: efflux RND transporter permease subunit [K18138]
  K8B83_11800: efflux RND transporter permease subunit [K18138]
  K8B83_16650: efflux RND transporter permease subunit [K18138]
  K8B83_04285: TolC family protein [K12340]
  tolC (K8B83_05615): outer membrane channel protein TolC [K12340]
  lpxA (K8B83_09605): acyl-ACP--UDP-N-acetylglucosamine O-acyltransferase [K00677; EC 2.3.1.129]
